Organism: Oryza brachyantha
Source: MapMan bin assignment (PLAZA 5.0)

Genes assigned to this bin (5):
LOC102718908, OB05G28210, OB07G32020, OB11G11200, OB12G11410

MapMan bin: Cell wall organisation > pectin > homogalacturonan > biosynthesis > GAUT1:GAUT7 galacturonosyltransferase heterodimer > component GAUT7
Identifier: 21.3.1.1.1.2
Parent bin: Cell wall organisation > pectin > homogalacturonan > biosynthesis > GAUT1:GAUT7 galacturonosyltransferase heterodimer
